Organism: Amborella trichopoda
Source: MapMan bin assignment (PLAZA 5.0)

Genes assigned to this bin (1):
- ATR0796G009

MapMan bin: Cell cycle organisation > mitosis and meiosis > meiotic recombination > meiotic initiation > chromosome axis protein (ASY3)
Identifier: 13.3.5.1.5
Parent bin: Cell cycle organisation > mitosis and meiosis > meiotic recombination > meiotic initiation
